One subsystem of EMBL GEMs Streptomyces sparsogenes ATCC 25498, a genome-scale metabolic model of Streptomyces sparsogenes ATCC 25498: 3 reactions and 5 genes.
The model file names no subsystems; reactions are grouped by the subsystem or pathway that their identifiers have in BiGG, VMH, KEGG or MetaCyc, so a group may be only a fragment of its pathway.

1. L-alanine dehydrogenase, EC 1.4.1.1
   L-Alanine + H2O + NAD+ => H+ + NADH + Ammonium + Pyruvate  (cytosol)
   Genes: WP_065958207.1

2. PUTA3, EC 1.2.1.88
   L-Glutamate 5-semialdehyde + H2O + NAD+ => L-Glutamate + 2 H+ + NADH  (cytosol)
   Genes: WP_065965865.1

3. Ornithine transacetylase, EC 2.3.1.35
   N2-Acetyl-L-ornithine + L-Glutamate <=> N-Acetyl-L-glutamate + Ornithine  (cytosol)
   Genes: WP_065960543.1 or WP_065966017.1 or WP_065967193.1

Subsystem: Amino Acid Metabolism